# Folate biosynthesis - Novosphingobium olei
KEGG pathway nol00790
Organism: Novosphingobium olei (Prokaryotes > Bacteria > Alphaproteobacteria > Novosphingobium)
Derived from the reference map by orthology, which does not show that the pathway is active here.
Only part of this genome's gene assignments is listed here.
Class: Metabolism > Metabolism of cofactors and vitamins

Tetrahydrofolate biosynthesis, GTP => THF (module M00126, partly present)
1. GTP => Formamidopyrimidine nucleoside triphosphate. GTP + H2O <=> Formamidopyrimidine nucleoside triphosphate (R00428, EC 3.5.4.16). Catalysed by GTP cyclohydrolase IA: folE (NSDW_11050), folE (NSDW_12660).
2. Formamidopyrimidine nucleoside triphosphate => 2,5-Diaminopyrimidine nucleoside triphosphate. Formamidopyrimidine nucleoside triphosphate + H2O <=> 2,5-Diaminopyrimidine nucleoside triphosphate + Formate (R05046, EC 3.5.4.16). Catalysed by GTP cyclohydrolase IA: folE.
3. 2,5-Diaminopyrimidine nucleoside triphosphate <=> 2,5-Diamino-6-(5'-triphosphoryl-3',4'-trihydroxy-2'-oxopentyl)-amino-4-oxopyrimidine (R05048, EC 3.5.4.16). Catalysed by GTP cyclohydrolase IA: folE.
4. 2,5-Diamino-6-(5'-triphosphoryl-3',4'-trihydroxy-2'-oxopentyl)-amino-4-oxopyrimidine => 7,8-Dihydroneopterin 3'-triphosphate. 7,8-Dihydroneopterin 3'-triphosphate + H2O <=> 2,5-Diamino-6-(5'-triphosphoryl-3',4'-trihydroxy-2'-oxopentyl)-amino-4-oxopyrimidine (R04639, EC 3.5.4.16). Catalysed by GTP cyclohydrolase IA: folE.
5. 7,8-Dihydroneopterin 3'-triphosphate => Dihydroneopterin phosphate. Reaction R04638.
6. Dihydroneopterin phosphate => 7,8-Dihydroneopterin. Reaction R04621.
7. 7,8-Dihydroneopterin => 6-(Hydroxymethyl)-7,8-dihydropterin. 7,8-Dihydroneopterin <=> Glycolaldehyde + 6-(Hydroxymethyl)-7,8-dihydropterin (R03504, EC 4.1.2.25). Catalysed by 7,8-dihydroneopterin aldolase/epimerase/oxygenase: NSDW_26650.
8. 6-(Hydroxymethyl)-7,8-dihydropterin => 6-Hydroxymethyl-7,8-dihydropterin diphosphate. ATP + 6-(Hydroxymethyl)-7,8-dihydropterin <=> AMP + 6-Hydroxymethyl-7,8-dihydropterin diphosphate (R03503, EC 2.7.6.3). Catalysed by 2-amino-4-hydroxy-6-hydroxymethyldihydropteridine diphosphokinase: folK (NSDW_02730).
9. From the product of step 7: 6-(Hydroxymethyl)-7,8-dihydropterin => Dihydropteroate. 6-(Hydroxymethyl)-7,8-dihydropterin + 4-Aminobenzoate <=> Dihydropteroate + H2O (R03066, EC 2.5.1.15). Catalysed by dihydropteroate synthase: folP (NSDW_13800).
10. From the product of step 8: 6-Hydroxymethyl-7,8-dihydropterin diphosphate => Dihydropteroate. 6-Hydroxymethyl-7,8-dihydropterin diphosphate + 4-Aminobenzoate <=> Diphosphate + Dihydropteroate (R03067, EC 2.5.1.15). Catalysed by dihydropteroate synthase: folP.
11. Dihydropteroate => Dihydrofolate. ATP + Dihydropteroate + L-Glutamate <=> ADP + Orthophosphate + Dihydrofolate (R02237, EC 6.3.2.12, 6.3.2.17). Catalysed by dihydrofolate synthase / folylpolyglutamate synthase: NSDW_17790.
12. Dihydrofolate <=> Tetrahydrofolate. Reaction R00936 or R00939.

PreQ1 biosynthesis, GTP => 7-Aminomethyl-7-deazaguanine (module M00988, partly present)
1. GTP => Formamidopyrimidine nucleoside triphosphate. Reaction R00428 (folE), as in step 1 of module M00126.
2. Formamidopyrimidine nucleoside triphosphate => 2,5-Diaminopyrimidine nucleoside triphosphate. Reaction R05046 (folE), as in step 2 of module M00126.
3. 2,5-Diaminopyrimidine nucleoside triphosphate => 2,5-Diamino-6-(5'-triphosphoryl-3',4'-trihydroxy-2'-oxopentyl)-amino-4-oxopyrimidine. Reaction R05048 (folE), as in step 3 of module M00126.
4. 2,5-Diamino-6-(5'-triphosphoryl-3',4'-trihydroxy-2'-oxopentyl)-amino-4-oxopyrimidine => 7,8-Dihydroneopterin 3'-triphosphate. Reaction R04639 (folE), as in step 4 of module M00126.
5. 7,8-Dihydroneopterin 3'-triphosphate => 6-Carboxy-5,6,7,8-tetrahydropterin. Reaction R09959.
6. 6-Carboxy-5,6,7,8-tetrahydropterin => 7-Carboxy-7-carbaguanine. Reaction R10002.
7. 7-Carboxy-7-carbaguanine => 7-Cyano-7-carbaguanine. 2 ATP + Ammonia + 7-Carboxy-7-carbaguanine <=> 2 AMP + 2 Diphosphate + 7-Cyano-7-carbaguanine (R09978, EC 6.3.4.20). Catalysed by 7-cyano-7-deazaguanine synthase: queC (NSDW_01150).
8. 7-Cyano-7-carbaguanine => 7-Aminomethyl-7-carbaguanine. 7-Aminomethyl-7-carbaguanine + 2 NADP+ <=> 7-Cyano-7-carbaguanine + 2 NADPH + 2 H+ (R07605, EC 1.7.1.13). Catalysed by 7-cyano-7-deazaguanine reductase: queF (NSDW_26980).

Further reactions
  GTP => 2,5-Diamino-6-(5-phospho-D-ribosylamino)pyrimidin-4(3H)-one. GTP + 4 H2O <=> Formate + 2,5-Diamino-6-(5-phospho-D-ribosylamino)pyrimidin-4(3H)-one + 2 Orthophosphate (R00425, EC 3.5.4.25). Catalysed by GTP cyclohydrolase II: ribA (NSDW_00460); 3,4-dihydroxy 2-butanone 4-phosphate synthase / GTP cyclohydrolase II: ribB (NSDW_32500).
  GTP => (8S)-3',8-Cyclo-7,8-dihydroguanosine 5'-triphosphate. GTP + S-Adenosyl-L-methionine + Reduced acceptor <=> (8S)-3',8-Cyclo-7,8-dihydroguanosine 5'-triphosphate + 5'-Deoxyadenosine + L-Methionine + Acceptor (R09394, EC 4.1.99.22). Catalysed by GTP 3',8-cyclase: moaA (NSDW_26630).
  (8S)-3',8-Cyclo-7,8-dihydroguanosine 5'-triphosphate => Precursor Z. (8S)-3',8-Cyclo-7,8-dihydroguanosine 5'-triphosphate + H2O <=> Precursor Z + Diphosphate (R11372, EC 4.6.1.17). Catalysed by cyclic pyranopterin monophosphate synthase: moaC (NSDW_17940).
  Molybdopterin => Adenylated molybdopterin. ATP + Molybdopterin <=> Diphosphate + Adenylated molybdopterin (R09726, EC 2.7.7.75). Catalysed by molybdopterin adenylyltransferase: moaB (NSDW_14540).
  7,8-Dihydroneopterin => 7,8-Dihydroxanthopterin. 7,8-Dihydroneopterin + Oxygen <=> 7,8-Dihydroxanthopterin + Formate + Glycolaldehyde (R11037, EC 1.13.11.81). Catalysed by 7,8-dihydroneopterin aldolase/epimerase/oxygenase: NSDW_26650.
  7,8-Dihydroneopterin <=> 7,8-Dihydromonapterin (R11073, EC 5.1.99.8). Catalysed by 7,8-dihydroneopterin aldolase/epimerase/oxygenase: NSDW_26650.
  Tetrahydrofolate <=> THF-L-glutamate. ATP + Tetrahydrofolate + L-Glutamate <=> ADP + Orthophosphate + THF-L-glutamate (R00942, EC 6.3.2.17). Catalysed by dihydrofolate synthase / folylpolyglutamate synthase: NSDW_17790.
  Tetrahydrobiopterin => 4a-Hydroxytetrahydrobiopterin. L-Phenylalanine + Tetrahydrobiopterin + Oxygen <=> L-Tyrosine + 4a-Hydroxytetrahydrobiopterin (R07211, EC 1.14.16.1). Catalysed by phenylalanine-4-hydroxylase: phhA (NSDW_00510).
  Molybdoenzyme molybdenum cofactor => Cytidylyl molybdenum cofactor. Molybdoenzyme molybdenum cofactor + CTP <=> Cytidylyl molybdenum cofactor + Diphosphate (R11582, EC 2.7.7.76). Catalysed by molybdenum cofactor cytidylyltransferase: NSDW_28890.
  Chorismate => 4-Amino-4-deoxychorismate. Chorismate + L-Glutamine <=> 4-Amino-4-deoxychorismate + L-Glutamate (R01716, EC 2.6.1.85). Catalysed by para-aminobenzoate synthetase / 4-amino-4-deoxychorismate lyase: pabB (NSDW_33550).
  4-Amino-4-deoxychorismate => 4-Aminobenzoate. 4-Amino-4-deoxychorismate <=> 4-Aminobenzoate + Pyruvate (R05553, EC 4.1.3.38). Catalysed by para-aminobenzoate synthetase / 4-amino-4-deoxychorismate lyase: pabB.
  THF-polyglutamate <=> THF-polyglutamate. ATP + THF-polyglutamate(n) + L-Glutamate <=> ADP + Orthophosphate + THF-polyglutamate(n+1) (R04241, EC 6.3.2.17). Catalysed by dihydrofolate synthase / folylpolyglutamate synthase: NSDW_17790.
